Xylan degradation in Sporocytophaga myxococcoides

Class: Glycan degradation. Proteins placed by automatic annotation (unreviewed entries).

Other members. Genes: MYP_2111 (A0A098LFJ9)
